Glycolysis / Gluconeogenesis - Butyrivibrio proteoclasticus
KEGG pathway bpb00010
Organism: Butyrivibrio proteoclasticus (Prokaryotes > Bacteria > Clostridia > Butyrivibrio)
The steps and any description are KEGG's general ones. This genome's genes are matched to them by orthology.
Class: Metabolism > Carbohydrate metabolism

Glycolysis is the process of converting glucose into pyruvate and generating small amounts of ATP (energy) and NADH (reducing power). It is a central pathway that produces important precursor metabolites: six-carbon compounds of glucose-6P and fructose-6P and three-carbon compounds of glycerone-P, glyceraldehyde-3P, glycerate-3P, phosphoenolpyruvate, and pyruvate. Acetyl-CoA, another important precursor metabolite, is produced by oxidative decarboxylation of pyruvate. When the enzyme genes of this pathway are examined in completely sequenced genomes, the reaction steps of three-carbon compounds from glycerone-P to pyruvate form a conserved core module, which is found in almost all organisms and which sometimes contains operon structures in bacterial genomes. Gluconeogenesis is a synthesis pathway of glucose from noncarbohydrate precursors. It is essentially a reversal of glycolysis with minor variations of alternative paths.

## Glycolysis (Embden-Meyerhof pathway), glucose => pyruvate (module M00001, partly present)
Step 1: alpha-D-Glucose => alpha-D-Glucose 6-phosphate. ATP + alpha-D-Glucose <=> ADP + alpha-D-Glucose 6-phosphate (R01786, EC 2.7.1.2). Catalysed by glucokinase: glk (bpr_I0100), bpr_III021.
Step 2: alpha-D-Glucose 6-phosphate <=> D-Fructose 6-phosphate (R13199, EC 5.3.1.9). Catalysed by glucose-6-phosphate isomerase: gpi (bpr_I0035).
Step 3: D-Fructose 6-phosphate => D-Fructose 1,6-bisphosphate. ATP + D-Fructose 6-phosphate <=> ADP + D-Fructose 1,6-bisphosphate (R00756, EC 2.7.1.11). Catalysed by 6-phosphofructokinase 1: pfkA4 (bpr_I2767); ATP-dependent phosphofructokinase / diphosphate-dependent phosphofructokinase: pfkA1 (bpr_I0224), pfkA3 (bpr_I2648), pfkA2 (bpr_I1068).
Step 4: D-Fructose 1,6-bisphosphate <=> Glycerone phosphate + D-Glyceraldehyde 3-phosphate (R01068, EC 4.1.2.13). Catalysed by fructose-bisphosphate aldolase, class II: fbaA (bpr_I2903).
Step 5: Glycerone phosphate <=> D-Glyceraldehyde 3-phosphate. D-Glyceraldehyde 3-phosphate <=> Glycerone phosphate (R01015, EC 5.3.1.1). Catalysed by triosephosphate isomerase (TIM): tpiA (bpr_I2048).
Step 6: D-Glyceraldehyde 3-phosphate <=> 3-Phospho-D-glyceroyl phosphate. D-Glyceraldehyde 3-phosphate + Orthophosphate + NAD+ <=> 3-Phospho-D-glyceroyl phosphate + NADH + H+ (R01061, EC 1.2.1.12). Catalysed by glyceraldehyde 3-phosphate dehydrogenase (phosphorylating): gap (bpr_I2050).
Step 7: 3-Phospho-D-glyceroyl phosphate <=> 3-Phospho-D-glycerate. ATP + 3-Phospho-D-glycerate <=> ADP + 3-Phospho-D-glyceroyl phosphate (R01512, EC 2.7.2.3). Catalysed by phosphoglycerate kinase: pgk (bpr_I2049).
Step 8: 3-Phospho-D-glycerate <=> 2-Phospho-D-glycerate. 2-Phospho-D-glycerate <=> 3-Phospho-D-glycerate (R01518, EC 5.4.2.12). Catalysed by 2,3-bisphosphoglycerate-independent phosphoglycerate mutase: gpmA (bpr_I1294).
Step 9: 2-Phospho-D-glycerate <=> Phosphoenolpyruvate. Reaction R00658. No gene is listed for this step.
Step 10: Phosphoenolpyruvate => Pyruvate. ATP + Pyruvate <=> ADP + Phosphoenolpyruvate (R00200, EC 2.7.1.40). Catalysed by pyruvate kinase: pykA (bpr_I0083).

## Gluconeogenesis, oxaloacetate => fructose-6P (module M00003, partly present)
Step 1: Oxaloacetate => Phosphoenolpyruvate. ATP + Oxaloacetate <=> ADP + Phosphoenolpyruvate + CO2 (R00341, EC 4.1.1.49). Catalysed by phosphoenolpyruvate carboxykinase (ATP): pckA (bpr_I0091).
Step 2: Phosphoenolpyruvate <=> 2-Phospho-D-glycerate. Reaction R00658. No gene is listed for this step.
Step 3: 2-Phospho-D-glycerate <=> 3-Phospho-D-glycerate. Reaction R01518 (gpmA), as in step 8 of module M00001.
Step 4: 3-Phospho-D-glycerate <=> 3-Phospho-D-glyceroyl phosphate. Reaction R01512 (pgk), as in step 7 of module M00001.
Step 5: 3-Phospho-D-glyceroyl phosphate <=> D-Glyceraldehyde 3-phosphate. Reaction R01061 (gap), as in step 6 of module M00001.
Step 6: D-Glyceraldehyde 3-phosphate <=> Glycerone phosphate. Reaction R01015 (tpiA), as in step 5 of module M00001.
Step 7: Glycerone phosphate + D-Glyceraldehyde 3-phosphate <=> D-Fructose 1,6-bisphosphate. Reaction R01068 (fbaA), as in step 4 of module M00001.
Step 8: D-Fructose 1,6-bisphosphate => D-Fructose 6-phosphate. D-Fructose 1,6-bisphosphate + H2O <=> D-Fructose 6-phosphate + Orthophosphate (R00762, EC 3.1.3.11). Catalysed by fructose-1,6-bisphosphatase III: fbp (bpr_I2084).

## Further reactions
Pyruvate <=> Acetyl-CoA. 2 Reduced ferredoxin + Acetyl-CoA + CO2 + 2 H+ <=> 2 Oxidized ferredoxin + Pyruvate + CoA (R01196, EC 1.2.7.1). Catalysed by pyruvate-ferredoxin/flavodoxin oxidoreductase: bpr_I0269.
alpha-D-Glucose <=> beta-D-Glucose (R01602, EC 5.1.3.3). Catalysed by aldose 1-epimerase: bpr_I0228.
beta-D-Glucose => beta-D-Glucose 6-phosphate. ATP + beta-D-Glucose <=> ADP + beta-D-Glucose 6-phosphate (R01600, EC 2.7.1.2). Catalysed by glucokinase: glk, bpr_III021.
alpha-D-Glucose 6-phosphate <=> beta-D-Glucose 6-phosphate (R02739, EC 5.3.1.9). Catalysed by glucose-6-phosphate isomerase: gpi.
alpha-D-Glucose 6-phosphate <=> beta-D-Fructose 6-phosphate (R02740, EC 5.3.1.9). Catalysed by glucose-6-phosphate isomerase: gpi.
D-Fructose 6-phosphate <=> D-Fructose 1,6-bisphosphate. Diphosphate + D-Fructose 6-phosphate <=> Orthophosphate + D-Fructose 1,6-bisphosphate (R00764, EC 2.7.1.90). Catalysed by ATP-dependent phosphofructokinase / diphosphate-dependent phosphofructokinase: pfkA1, pfkA3, pfkA2.
Pyruvate <=> Phosphoenolpyruvate. ATP + Pyruvate + Orthophosphate <=> AMP + Phosphoenolpyruvate + Diphosphate (R00206, EC 2.7.9.1). Catalysed by pyruvate, orthophosphate dikinase: ppdK (bpr_I1154).
Acetate => Acetyl-CoA. ATP + Acetate + CoA <=> AMP + Diphosphate + Acetyl-CoA (R00235, EC 6.2.1.1). Catalysed by acetyl-CoA synthetase: acsA (bpr_I1274).
Acetaldehyde <=> Acetate. Acetaldehyde + NAD+ + H2O <=> Acetate + NADH + H+ (R00710, EC 1.2.1.3). Catalysed by aldehyde dehydrogenase (NAD+): bpr_I1005.
D-Glucose 1-phosphate <=> alpha-D-Glucose 6-phosphate (R00959, EC 5.4.2.2). Catalysed by phosphoglucomutase: bpr_I0554, bpr_I1037.

## Compounds on the reference map, across all species
Pyruvate; Acetyl-CoA; D-Glucose; Acetate; Oxaloacetate; Thiamin diphosphate; Phosphoenolpyruvate; Acetaldehyde; D-Fructose 6-phosphate; D-Glucose 1-phosphate; Glycerone phosphate; D-Glyceraldehyde 3-phosphate; (S)-Lactate; 3-Phospho-D-glycerate; beta-D-Glucose; 3-Phospho-D-glyceroyl phosphate; alpha-D-Glucose; D-Fructose 1,6-bisphosphate; Ethanol; 2-Phospho-D-glycerate; alpha-D-Glucose 6-phosphate; 2,3-Bisphospho-D-glycerate; beta-D-Glucose 6-phosphate; Salicin; 2-(alpha-Hydroxyethyl)thiamine diphosphate; Arbutin; Arbutin 6-phosphate; Salicin 6-phosphate; Enzyme N6-(lipoyl)lysine; Enzyme N6-(dihydrolipoyl)lysine; [Dihydrolipoyllysine-residue acetyltransferase] S-acetyldihydrolipoyllysine

## Modules complete in this genome
Pyruvate oxidation, pyruvate => acetyl-CoA (M00307)

## Related pathways
Citrate cycle (TCA cycle); Pentose phosphate pathway; Starch and sucrose metabolism; Pyruvate metabolism; Propanoate metabolism; Carbon fixation by Calvin cycle
